Organism: Microvirga lupini. Proteins placed by automatic annotation (unreviewed entries).

Sub-pathway: (R)-lactate from methylglyoxal
Step 2 of 2: hydroxyacylglutathione hydrolase (EC 3.1.2.6). Genes: gloB (FHR70_000209, A0A7W4VH90)
  an S-(2-hydroxyacyl)glutathione + H2O = a 2-hydroxy carboxylate + glutathione + H(+) [RHEA:21864]

Pathway: methylglyoxal degradation (secondary metabolite metabolism) in Microvirga lupini.
